Fatty acid biosynthesis in Leptospira terpstrae serovar Hualin str. LT 11-33 = ATCC 700639

Class: Lipid metabolism. Proteins placed by automatic annotation (unreviewed entries).

Member: 3-oxoacyl-[acyl-carrier-protein] reductase (EC 1.1.1.100). Genes: fabG (LEP1GSC203_0492, N1VU59)
  a (3R)-hydroxyacyl-[ACP] + NADP(+) = a 3-oxoacyl-[ACP] + NADPH + H(+) [RHEA:17397]
Other members. Genes: acpP (LEP1GSC203_0488, N1VU73)
